Arginine and proline metabolism - Candidatus Thiodictyon syntrophicum
KEGG pathway tsy00330
Organism: Candidatus Thiodictyon syntrophicum (Prokaryotes > Bacteria > other Gammaproteobacteria > Thiodictyon)
Genes are placed on KEGG's reference pathway by orthology. The organism may not use every step.
Only part of this genome's gene assignments is listed here.
Class: Metabolism > Amino acid metabolism

Proline biosynthesis, glutamate => proline (module M00015, complete in this genome):
1) L-Glutamate => L-Glutamyl 5-phosphate. ATP + L-Glutamate <=> ADP + L-Glutamyl 5-phosphate (R00239, EC 2.7.2.11). Catalysed by glutamate 5-kinase: THSYN_24315.
2) L-Glutamyl 5-phosphate => L-Glutamate 5-semialdehyde. L-Glutamate 5-semialdehyde + Orthophosphate + NADP+ <=> L-Glutamyl 5-phosphate + NADPH + H+ (R03313, EC 1.2.1.41). Catalysed by glutamate-5-semialdehyde dehydrogenase: THSYN_22710.
3) L-Glutamate 5-semialdehyde <=> (S)-1-Pyrroline-5-carboxylate. L-Glutamate 5-semialdehyde <=> (S)-1-Pyrroline-5-carboxylate + H2O (R03314). Non-enzymatic.
4) (S)-1-Pyrroline-5-carboxylate <=> L-Proline. L-Proline + NADP+ <=> (S)-1-Pyrroline-5-carboxylate + NADPH + H+ (R01251, EC 1.5.1.2). Catalysed by pyrroline-5-carboxylate reductase: THSYN_24750.

Polyamine biosynthesis, arginine => agmatine => putrescine => spermidine (module M00133, partly present):
1) L-Arginine => Agmatine. L-Arginine <=> Agmatine + CO2 (R00566, EC 4.1.1.19). Catalysed by arginine decarboxylase: THSYN_12785; arginine decarboxylase: THSYN_30750.
2) Agmatine => Putrescine. Reaction R01157.
3) New starting compound: S-Adenosyl-L-methionine => S-Adenosylmethioninamine. S-Adenosyl-L-methionine + H+ <=> S-Adenosylmethioninamine + CO2 (R00178, EC 4.1.1.50). Catalysed by S-adenosylmethionine decarboxylase: THSYN_26250.
4) S-Adenosylmethioninamine + Putrescine => Spermidine. S-Adenosylmethioninamine + Putrescine <=> 5'-Methylthioadenosine + Spermidine (R01920, EC 2.5.1.16). Catalysed by spermidine synthase: THSYN_07260.

Further reactions:
* N-Acetylputrescine => N4-Acetylaminobutanal. N-Acetylputrescine + H2O + Oxygen <=> N4-Acetylaminobutanal + Ammonia + Hydrogen peroxide (R04025, EC 1.4.3.4). Catalysed by monoamine oxidase: THSYN_02775, THSYN_29780.
* (S)-1-Pyrroline-5-carboxylate <=> L-Proline. L-Proline + NAD+ <=> (S)-1-Pyrroline-5-carboxylate + NADH + H+ (R01248, EC 1.5.1.2). Catalysed by pyrroline-5-carboxylate reductase: THSYN_24750.
* 4-Guanidinobutanoate <=> 4-Aminobutanoate. 4-Guanidinobutanoate + H2O <=> 4-Aminobutanoate + Urea (R01990, EC 3.5.3.7). Catalysed by guanidinobutyrase: THSYN_30755.
* Creatinine => N-Methylhydantoin. Creatinine + H2O <=> N-Methylhydantoin + Ammonia (R02922, EC 3.5.4.21). Catalysed by cytosine/creatinine deaminase: THSYN_22760.
* L-1-Pyrroline-3-hydroxy-5-carboxylate => Hydroxyproline. Hydroxyproline + NAD+ <=> L-1-Pyrroline-3-hydroxy-5-carboxylate + NADH + H+ (R03291, EC 1.5.1.2). Catalysed by pyrroline-5-carboxylate reductase: THSYN_24750.
* L-1-Pyrroline-3-hydroxy-5-carboxylate => Hydroxyproline. Hydroxyproline + NADP+ <=> L-1-Pyrroline-3-hydroxy-5-carboxylate + NADPH + H+ (R03293, EC 1.5.1.2). Catalysed by pyrroline-5-carboxylate reductase: THSYN_24750.
* L-erythro-4-Hydroxyglutamate => (4R)-4-Hydroxy-2-oxoglutarate. L-erythro-4-Hydroxyglutamate + 2-Oxoglutarate <=> (4R)-4-Hydroxy-2-oxoglutarate + L-Glutamate (R05052, EC 2.6.1.1). Catalysed by aspartate aminotransferase: THSYN_18730.
* L-erythro-4-Hydroxyglutamate => (4R)-4-Hydroxy-2-oxoglutarate. D-Aspartate + (4R)-4-Hydroxy-2-oxoglutarate <=> Oxaloacetate + L-erythro-4-Hydroxyglutamate (R05053, EC 2.6.1.21). Catalysed by D-alanine transaminase: THSYN_23285.
* Peptide => L-Proline. Peptide + H2O <=> L-Proline + Peptide (R00135, EC 3.4.11.5). Catalysed by proline iminopeptidase: THSYN_27580, THSYN_32325.

Modules complete in this genome:
* Proline biosynthesis, glutamate => proline (M00015)
